Tricarboxylic acid cycle in Actinomyces radicidentis

Class: Carbohydrate metabolism. Proteins placed by automatic annotation (unreviewed entries).

Sub-pathway: (S)-malate from fumarate
Step 1 of 1: fumarate hydratase (EC 4.2.1.2). Genes: fumC (AXF14_00560, A0A109W200)
  (S)-malate = fumarate + H2O [RHEA:12460]

Sub-pathway: isocitrate from oxaloacetate
Step 2 of 2: aconitate hydratase (EC 4.2.1.3). Genes: acnA (AXF14_11445, A0A0X8JFU7)
  citrate = D-threo-isocitrate [RHEA:10336]

Sub-pathway: succinyl-CoA from 2-oxoglutarate (dehydrogenase route)
Step 1 of 1: dihydrolipoyllysine-residue succinyltransferase (EC 2.3.1.61); oxoglutarate dehydrogenase (succinyl-transferring) (EC 1.2.4.2). Genes: kgd (AXF14_01190, A0A109W217)
  N(6)-[(R)-dihydrolipoyl]-L-lysyl-[protein] + succinyl-CoA = N(6)-[(R)-S(8)-succinyldihydrolipoyl]-L-lysyl-[protein] + CoA [RHEA:15213]
  N(6)-[(R)-lipoyl]-L-lysyl-[protein] + 2-oxoglutarate + H(+) = N(6)-[(R)-S(8)-succinyldihydrolipoyl]-L-lysyl-[protein] + CO2 [RHEA:12188]

Sub-pathway: succinate from succinyl-CoA (ligase route)
Step 1 of 1: succinate--CoA ligase (ADP-forming) (EC 6.2.1.5); succinate--CoA ligase (GDP-forming) (EC 6.2.1.4). Genes: sucD (AXF14_00930, A0A0X8JDG1), sucC (AXF14_00935, A0A0X8JDI6)
  succinate + ATP + CoA = succinyl-CoA + ADP + phosphate [RHEA:17661]
  GTP + succinate + CoA = succinyl-CoA + GDP + phosphate [RHEA:22120]
